Organism: Arabidopsis thaliana
Source: MapMan bin assignment (Mercator4 X4, Ensembl Plants 39)

Genes assigned to this bin (1):
- pde194 (formyltransferase)

MapMan bin: Protein biosynthesis > organelle translation machineries > translation initiation > methionyl-tRNA formyltransferase
Identifier: 17.6.3.1
Parent bin: Protein biosynthesis > organelle translation machineries > translation initiation
